Multi-process regulation > UPR (Unfolded Protein Response) signalling > S1P/S2P-bZIP17/28 pathway
Zoysia japonica ssp. nagirizaki, MapMan bin assignment (PLAZA 5.0)

Identifier: 27.11.2
Parent bin: Multi-process regulation > UPR (Unfolded Protein Response) signalling
Child terms with annotated genes: Multi-process regulation > UPR (Unfolded Protein Response) signalling > S1P/S2P-bZIP17/28 pathway > transcription factor protease (S1P) (1); Multi-process regulation > UPR (Unfolded Protein Response) signalling > S1P/S2P-bZIP17/28 pathway > transcription factor (bZIP17/28) (3); Multi-process regulation > UPR (Unfolded Protein Response) signalling > S1P/S2P-bZIP17/28 pathway > regulatory co-chaperone (BAG7) (2)

Multi-process regulation > UPR (Unfolded Protein Response) signalling > S1P/S2P-bZIP17/28 pathway > transcription factor protease (S1P) (1):
Zjn_sc00049.1.g01300.1.am.mkhc

Multi-process regulation > UPR (Unfolded Protein Response) signalling > S1P/S2P-bZIP17/28 pathway > transcription factor (bZIP17/28) (3):
- Zjn_sc00001.1.g02250.1.cf.mkhc
- Zjn_sc00012.1.g04150.1.sm.mkhc
- Zjn_sc00044.1.g03530.1.sm.mkhc

Multi-process regulation > UPR (Unfolded Protein Response) signalling > S1P/S2P-bZIP17/28 pathway > regulatory co-chaperone (BAG7) (2):
- Zjn_sc00141.1.g01000.1.sm.mkhc
- Zjn_sc00155.1.g00350.1.sm.mkhc
